Organism: Utricularia gibba
Source: MapMan bin assignment (PLAZA 5.0)

MATE family (46):
unitig_27.g24871, unitig_37.g12376, unitig_46.g18692, unitig_736.g22581, unitig_8.g2931, unitig_26.g10353, unitig_22.g6463, unitig_578.g16157, unitig_8.g3791, unitig_26.g9042, unitig_37.g12973, unitig_8.g4865, unitig_748.g7086, unitig_749.g14008, unitig_52.g17224, unitig_26.g10350, unitig_37.g12814, unitig_749.g14007, unitig_62.g23147, unitig_47.g30756, unitig_37.g12516, unitig_0.g2335, unitig_749.g14006, unitig_32.g11036, unitig_46.g18503,
unitig_26.g10351, unitig_26.g9524, unitig_27.g24872, unitig_0.g2776, unitig_61.g26176, unitig_32.g11130, unitig_46.g18479, unitig_37.g12770, unitig_37.g12832, unitig_8.g3162, unitig_37.g12813, unitig_748.g8493, unitig_749.g13530, unitig_26.g9282, unitig_25.g30568, unitig_8.g3163, unitig_26.g9043, unitig_0.g914, unitig_32.g11061, unitig_748.g7085, unitig_0.g52

Lipid-linked oligosaccharide transporter (1):
unitig_578.g16611

MapMan bin: Solute transport > carrier-mediated transport > MOP superfamily
Identifier: 24.2.4
Parent bin: Solute transport > carrier-mediated transport
Child terms with annotated genes: Solute transport > carrier-mediated transport > MOP superfamily > MATE family (46); Solute transport > carrier-mediated transport > MOP superfamily > lipid-linked oligosaccharide transporter (RFT) (1)
